Ubiquinone and other terpenoid-quinone biosynthesis - Drosophila miranda
KEGG pathway dmn00130
Organism: Drosophila miranda (Eukaryotes > Animals > Insects > Diptera)
Projected from a reference pathway through KEGG orthologs, so not all of it need apply to this organism.
Class: Metabolism > Metabolism of cofactors and vitamins

Ubiquinone biosynthesis, eukaryotes, 4-hydroxybenzoate + polyprenyl-PP => ubiquinone (module M00128, complete in this genome)
1) 4-Hydroxybenzoate + all-trans-Polyprenyl diphosphate => 4-Hydroxy-3-polyprenylbenzoate. all-trans-Polyprenyl diphosphate + 4-Hydroxybenzoate <=> 4-Hydroxy-3-polyprenylbenzoate + Diphosphate (R05000, EC 2.5.1.39). Catalysed by 4-hydroxybenzoate polyprenyltransferase: Coq2 (108155802).
2) 4-Hydroxy-3-polyprenylbenzoate => 3,4-Dihydroxy-5-polyprenylbenzoate. 4-Hydroxy-3-polyprenylbenzoate + 2 Reduced [2Fe-2S] ferredoxin + Oxygen + 2 H+ <=> 3,4-Dihydroxy-5-polyprenylbenzoate + 2 Oxidized [2Fe-2S] ferredoxin + H2O (R08770, EC 1.14.15.45). Catalysed by 4-hydroxy-3-polyprenylbenzoate 5-hydroxylase / 2-methoxy-6-polyprenylphenol 4-hydroxylase: Coq6 (108161828).
3) 3,4-Dihydroxy-5-polyprenylbenzoate => 3-Methoxy-4-hydroxy-5-polyprenylbenzoate. 3,4-Dihydroxy-5-polyprenylbenzoate + S-Adenosyl-L-methionine <=> 3-Methoxy-4-hydroxy-5-polyprenylbenzoate + S-Adenosyl-L-homocysteine (R08771, EC 2.1.1.114). Catalysed by polyprenyldihydroxybenzoate methyltransferase / 3-demethylubiquinol 3-O-methyltransferase: Coq3 (108162669).
4) 3-Methoxy-4-hydroxy-5-polyprenylbenzoate => 2-Polyprenyl-6-methoxyphenol. 3-Methoxy-4-hydroxy-5-polyprenylbenzoate <=> 2-Polyprenyl-6-methoxyphenol + CO2 (R08772, EC 4.1.1.130). Catalysed by 4-hydroxy-3-methoxy-5-polyprenylbenzoate decarboxylase: Coq4 (108151873).
5) 2-Polyprenyl-6-methoxyphenol => 2-Methoxy-6-all-trans-polyprenyl-1,4-benzoquinol. 2-Polyprenyl-6-methoxyphenol + 2 Reduced [2Fe-2S] ferredoxin + Oxygen + 2 H+ <=> 2-Methoxy-6-all-trans-polyprenyl-1,4-benzoquinol + 2 Oxidized [2Fe-2S] ferredoxin + H2O (R13426, EC 1.14.15.46). Catalysed by 4-hydroxy-3-polyprenylbenzoate 5-hydroxylase / 2-methoxy-6-polyprenylphenol 4-hydroxylase: Coq6.
6) 2-Methoxy-6-all-trans-polyprenyl-1,4-benzoquinol => 5-Methoxy-2-methyl-3-(all-trans-polyprenyl)benzene-1,4-diol. S-Adenosyl-L-methionine + 2-Methoxy-6-all-trans-polyprenyl-1,4-benzoquinol <=> S-Adenosyl-L-homocysteine + 5-Methoxy-2-methyl-3-(all-trans-polyprenyl)benzene-1,4-diol (R09737, EC 2.1.1.201). Catalysed by 2-methoxy-6-polyprenyl-1,4-benzoquinol methylase: Coq5 (108158442), 117186433.
7) 5-Methoxy-2-methyl-3-(all-trans-polyprenyl)benzene-1,4-diol <=> 2-Polyprenyl-3-methyl-6-methoxy-1,4-benzoquinone. Reaction R13456. No gene is listed for this step.
8) 2-Polyprenyl-3-methyl-6-methoxy-1,4-benzoquinone => 2-Polyprenyl-3-methyl-5-hydroxy-6-methoxy-1,4-benzoquinone. 2-Polyprenyl-3-methyl-6-methoxy-1,4-benzoquinone + NADH + Oxygen <=> 2-Polyprenyl-3-methyl-5-hydroxy-6-methoxy-1,4-benzoquinone + NAD+ + H2O (R13408, EC 1.14.13.253). Catalysed by 3-demethoxyubiquinone 3-hydroxylase (NADH): Coq7 (108153817).
9) 2-Polyprenyl-3-methyl-5-hydroxy-6-methoxy-1,4-benzoquinone <=> Ubiquinone. 2-Polyprenyl-3-methyl-5-hydroxy-6-methoxy-1,4-benzoquinone + S-Adenosyl-L-methionine <=> Ubiquinone + S-Adenosyl-L-homocysteine (R08781, EC 2.1.1.64). Catalysed by polyprenyldihydroxybenzoate methyltransferase / 3-demethylubiquinol 3-O-methyltransferase: Coq3.

Further reactions
* 5-Methoxy-2-methyl-3-(all-trans-polyprenyl)benzene-1,4-diol => 3-Demethylubiquinol. 5-Methoxy-2-methyl-3-(all-trans-polyprenyl)benzene-1,4-diol + Reduced acceptor + Oxygen <=> 3-Demethylubiquinol + Acceptor + H2O (R12067, EC 1.14.99.60). Catalysed by 3-demethoxyubiquinol 3-hydroxylase: Coq7.
* Phylloquinol => Vitamin K1 epoxide. Gla protein + Vitamin K1 epoxide + H2O <=> Gla protein precursor + Phylloquinol + CO2 + Oxygen (R05144, EC 4.1.1.90). Catalysed by vitamin K-dependent gamma-carboxylase: 108151764.
* Vitamin K1 epoxide => Phylloquinone. Phylloquinone + Oxidized dithiothreitol + H2O <=> Vitamin K1 epoxide + Dithiothreitol (R03511, EC 1.17.4.4). Catalysed by vitamin-K-epoxide reductase (warfarin-sensitive): Vkor (108158370), 117192983.
* Links 2-Polyprenyl-3-methyl-6-methoxy-1,4-benzoquinone and 2-Polyprenyl-3-methyl-5-hydroxy-6-methoxy-1,4-benzoquinone. 2-Polyprenyl-3-methyl-6-methoxy-1,4-benzoquinone + Reduced acceptor + Oxygen <=> 2-Polyprenyl-3-methyl-5-hydroxy-6-methoxy-1,4-benzoquinone + Acceptor + H2O (R08775, EC 1.14.13.-). Catalysed by 3-demethoxyubiquinol 3-hydroxylase: Coq7.
* Menaquinol => 2,3-Epoxymenaquinone. 2,3-Epoxymenaquinone + Gla protein + H2O <=> Menaquinol + Gla protein precursor + CO2 + Oxygen (R09991, EC 4.1.1.90). Catalysed by vitamin K-dependent gamma-carboxylase: 108151764.
* 2,3-Epoxymenaquinone => Menaquinone. 2,3-Epoxymenaquinone + Dithiothreitol <=> Menaquinone + Oxidized dithiothreitol + H2O (R09992, EC 1.17.4.4). Catalysed by vitamin-K-epoxide reductase (warfarin-sensitive): Vkor, 117192983.
* L-Tyrosine => 3-(4-Hydroxyphenyl)pyruvate. L-Tyrosine + 2-Oxoglutarate <=> 3-(4-Hydroxyphenyl)pyruvate + L-Glutamate (R00734, EC 2.6.1.5). Catalysed by tyrosine aminotransferase: Tat (108154479).
* 3-(4-Hydroxyphenyl)pyruvate => Homogentisate. 3-(4-Hydroxyphenyl)pyruvate + Oxygen <=> Homogentisate + CO2 (R02521, EC 1.13.11.27). Catalysed by 4-hydroxyphenylpyruvate dioxygenase: 108151788.
* 4-Coumarate => p-Coumaroyl-CoA. ATP + 4-Coumarate + CoA <=> AMP + Diphosphate + p-Coumaroyl-CoA (R01616, EC 6.2.1.12). Catalysed by 4-coumarate--CoA ligase: 108156369, 108157419, 108157739, 108157842, pdgy (108163267).
* 2-Hexaprenyl-3-methyl-5-hydroxy-6-methoxy-1,4-benzoquinone => Ubiquinone. 2-Hexaprenyl-3-methyl-5-hydroxy-6-methoxy-1,4-benzoquinone + S-Adenosyl-L-methionine <=> Ubiquinone-6 + S-Adenosyl-L-homocysteine (R02175, EC 2.1.1.64). Catalysed by polyprenyldihydroxybenzoate methyltransferase / 3-demethylubiquinol 3-O-methyltransferase: Coq3.
* S-Adenosyl-L-methionine + 3-Demethylubiquinone-9 <=> S-Adenosyl-L-homocysteine + Ubiquinone-9 (R07235, EC 2.1.1.64). Catalysed by polyprenyldihydroxybenzoate methyltransferase / 3-demethylubiquinol 3-O-methyltransferase: Coq3.
* 2-Polyprenyl-6-methoxyphenol + Oxygen <=> 2-Polyprenyl-6-methoxy-1,4-benzoquinone + H2O (R08773, EC 1.14.13.-). Catalysed by 4-hydroxy-3-polyprenylbenzoate 5-hydroxylase / 2-methoxy-6-polyprenylphenol 4-hydroxylase: Coq6.
* 2-Polyprenyl-6-methoxy-1,4-benzoquinone + S-Adenosyl-L-methionine <=> 2-Polyprenyl-3-methyl-6-methoxy-1,4-benzoquinone + S-Adenosyl-L-homocysteine (R08774). Catalysed by 2-methoxy-6-polyprenyl-1,4-benzoquinol methylase: Coq5, 117186433.

Modules complete in this genome
* Ubiquinone biosynthesis, eukaryotes, 4-hydroxybenzoate + polyprenyl-PP => ubiquinone (M00128)
